N(7)-methylguanine-tRNA biosynthesis in Sulfuriroseicoccus oceanibius

Class: tRNA modification. Proteins placed by automatic annotation (unreviewed entries).

Member: tRNA (guanine(46)-N(7))-methyltransferase (EC 2.1.1.33). Genes: trmB (G3M56_004185, A0A6B3LEF3)
  guanosine(46) in tRNA + S-adenosyl-L-methionine = N(7)-methylguanosine(46) in tRNA + S-adenosyl-L-homocysteine [RHEA:42708]
